L-leucine biosynthesis in Methylobacterium gnaphalii

Class: Amino-acid biosynthesis. Proteins placed by automatic annotation (unreviewed entries).

Sub-pathway: L-leucine from 3-methyl-2-oxobutanoate
Step 1 of 4: 2-isopropylmalate synthase (EC 2.3.3.13). Genes: leuA (MGN01_05470, A0A512JFJ9)
  3-methyl-2-oxobutanoate + acetyl-CoA + H2O = (2S)-2-isopropylmalate + CoA + H(+) [RHEA:21524]
Step 2 of 4: 3-isopropylmalate dehydratase (EC 4.2.1.33). Genes: leuC (MGN01_22750, A0A512JKH1), leuD (MGN01_38280, A0A512JQ49)
  (2R,3S)-3-isopropylmalate = (2S)-2-isopropylmalate [RHEA:32287]
Step 3 of 4: 3-isopropylmalate dehydrogenase (EC 1.1.1.85). Genes: leuB2 (MGN01_39300, A0A512JQ48)
  (2R,3S)-3-isopropylmalate + NAD(+) = 4-methyl-2-oxopentanoate + CO2 + NADH [RHEA:32271]
Step 4 of 4: branched-chain-amino-acid transaminase (EC 2.6.1.42). Genes: ilvE (MGN01_34780, A0A512JP38)
  L-leucine + 2-oxoglutarate = 4-methyl-2-oxopentanoate + L-glutamate [RHEA:18321]
  L-valine + 2-oxoglutarate = 3-methyl-2-oxobutanoate + L-glutamate [RHEA:24813]
  L-isoleucine + 2-oxoglutarate = (S)-3-methyl-2-oxopentanoate + L-glutamate [RHEA:24801]
